Organism: Arabidopsis thaliana
Source: MapMan bin assignment (Mercator4 X4, Ensembl Plants 39)

Genes assigned to this bin (13):
- BLH7 (BEL1-like homeodomain 7)
- BEL1 (POX (plant homeobox) family protein)
- ATH1 (homeobox protein ATH1)
- BLH1 (BEL1-like homeodomain 1)
- BLH3 (BEL1-like homeodomain 3)
- BLH6 (BEL1-like homeodomain 6)
- BEL10 (BEL1-like homeodomain 10)
- RPL (POX (plant homeobox) family protein)
- BLH8 (BEL1-like homeodomain 8)
- BLH4 (BEL1-like homeodomain 4)
- BLH11 (BEL1-like homeodomain 11)
- BLH2 (BEL1-like homeodomain 2)
- BLH5 (BEL1-like homeodomain 5)

MapMan bin: RNA biosynthesis > transcriptional activation > HB (Homeobox) superfamily > BEL transcription factor
Identifier: 15.7.3.5
Parent bin: RNA biosynthesis > transcriptional activation > HB (Homeobox) superfamily
